EMBL GEMs Desulfotomaculum putei DSM 12395: Nucleotide Metabolism
Organism: Desulfotomaculum putei DSM 12395
4 reactions and 4 genes.
The model file names no subsystems; reactions are grouped by the subsystem or pathway that their identifiers have in BiGG, VMH, KEGG or MetaCyc, so a group may be only a fragment of its pathway.

- AMP + Inorganic triphosphate <=> ADP + Diphosphate in the cytosol. Adenylate kinase (Inorganic triphosphate) (EC 2.7.4.3), encoded by WP_073234438.1.
- CMP + H+ + H2O => Ammonium + UMP in the cytosol. CMP deaminase (EC 3.5.4.12), encoded by WP_073238183.1.
- ATP + Ammonium + UTP => ADP + CTP + 2 H+ + Phosphate in the cytosol. CTP synthase  NH3 (EC 6.3.4.2), encoded by WP_073238236.1.
- H+ + H2O + 5-Methylcytosine <=> Ammonium + Thymine in the cytosol. 5-Methylcytosine aminohydrolase (EC 3.5.4.1), encoded by WP_073239146.1.

Genes: WP_073234438.1, WP_073238183.1, WP_073238236.1, WP_073239146.1